MapMan bin: Protein biosynthesis > ribosome biogenesis > small ribosomal subunit (SSU) > SSU proteome > component RPS3a
Species: Triticum turgidum
Database: MapMan bin assignment (PLAZA 5.0)
Identifier: 17.1.3.1.4
Parent bin: Protein biosynthesis > ribosome biogenesis > small ribosomal subunit (SSU) > SSU proteome

Genes assigned to this bin (2):
- TRITD4Av1G016330
- TRITD4Bv1G155110
